MapMan bin: Cytoskeleton organisation > microfilament network > actin polymerisation > Arp2/3 actin polymerization initiation complex > component Arp3
Species: Asparagus officinalis
Database: MapMan bin assignment (PLAZA 5.0)
Identifier: 20.2.2.1.2
Parent bin: Cytoskeleton organisation > microfilament network > actin polymerisation > Arp2/3 actin polymerization initiation complex

Genes assigned to this bin (1):
- evm.TU.AsparagusV1_02.917.V1.1
